Methane metabolism - Hydrogenobacter thermophilus
KEGG pathway hth00680
Organism: Hydrogenobacter thermophilus (Prokaryotes > Bacteria > Aquificota > Hydrogenobacter)
Genes are placed on KEGG's reference pathway by orthology. The organism may not use every step.
Class: Metabolism > Energy metabolism

## Serine biosynthesis, glycerate-3P => serine (module M00020, partly present)
1. 3-Phospho-D-glycerate => 3-Phosphonooxypyruvate. 3-Phospho-D-glycerate + NAD+ <=> 3-Phosphonooxypyruvate + NADH + H+ (R01513, EC 1.1.1.95). Catalysed by D-3-phosphoglycerate dehydrogenase / 2-oxoglutarate reductase: serA (HTH_1866).
2. 3-Phosphonooxypyruvate => O-Phospho-L-serine. Reaction R04173. No gene is listed for this step.
3. O-Phospho-L-serine => L-Serine. O-Phospho-L-serine + H2O <=> L-Serine + Orthophosphate (R00582, EC 3.1.3.3). Catalysed by phosphoserine phosphatase: pgmA (HTH_0103), HTH_0183.

## Further reactions
Glycine => L-Serine. 5,10-Methylenetetrahydrofolate + Glycine + H2O <=> Tetrahydrofolate + L-Serine (R00945, EC 2.1.2.1). Catalysed by glycine hydroxymethyltransferase: glyA (HTH_1832).
2-Phospho-D-glycerate <=> Phosphoenolpyruvate. 2-Phospho-D-glycerate <=> Phosphoenolpyruvate + H2O (R00658, EC 4.2.1.11). Catalysed by enolase 1/2/3: eno (HTH_0978).
Oxaloacetate => (S)-Malate. (S)-Malate + NAD+ <=> Oxaloacetate + NADH + H+ (R00342, EC 1.1.1.37). Catalysed by malate dehydrogenase: mdh (HTH_0756).
Acetate <=> Acetyl phosphate. ATP + Acetate <=> ADP + Acetyl phosphate (R00315, EC 2.7.2.1). Catalysed by acetate kinase: ackA (HTH_0628).
Acetate <=> Acetyl-CoA. ATP + Acetate + CoA <=> AMP + Diphosphate + Acetyl-CoA (R00235, EC 6.2.1.1). Catalysed by acetyl-CoA synthetase: acs (HTH_0077).
(2R)-3-Sulfolactate => 3-Sulfopyruvate. (2R)-3-Sulfolactate + NAD+ <=> 3-Sulfopyruvate + NADH + H+ (R07136, EC 1.1.1.37). Catalysed by malate dehydrogenase: mdh.
Glycerone phosphate <=> D-Fructose 1,6-bisphosphate. D-Fructose 1,6-bisphosphate <=> Glycerone phosphate + D-Glyceraldehyde 3-phosphate (R01068, EC 4.1.2.13). Catalysed by fructose 1,6-bisphosphate aldolase/phosphatase: HTH_0340; fructose-bisphosphate aldolase / 2-amino-3,7-dideoxy-D-threo-hept-6-ulosonate synthase: HTH_0010.
D-Fructose 1,6-bisphosphate => D-Fructose 6-phosphate. D-Fructose 1,6-bisphosphate + H2O <=> D-Fructose 6-phosphate + Orthophosphate (R00762, EC 3.1.3.11). Catalysed by fructose 1,6-bisphosphate aldolase/phosphatase: HTH_0340.
Methanol => Formaldehyde. Methanol + 2 Ferricytochrome cL <=> Formaldehyde + 2 Ferrocytochrome cL + 2 H+ (R01146, EC 1.1.2.10). Catalysed by lanthanide-dependent methanol dehydrogenase: HTH_0392.
L-Serine => 5,10-Methylenetetrahydromethanopterin. L-Serine + 5,6,7,8-Tetrahydromethanopterin <=> 5,10-Methylenetetrahydromethanopterin + Glycine + H2O (R09099, EC 2.1.2.1). Catalysed by glycine hydroxymethyltransferase: glyA.
2-Phospho-D-glycerate <=> 3-Phospho-D-glycerate (R01518, EC 5.4.2.12). Catalysed by 2,3-bisphosphoglycerate-independent phosphoglycerate mutase: HTH_1861.
Formate => CO2. Formate + NAD+ <=> H+ + CO2 + NADH (R00519, EC 1.17.1.9). Catalysed by formate dehydrogenase major subunit: HTH_0928, HTH_0929, fdsA (HTH_1682); formate dehydrogenase iron-sulfur subunit: HTH_0930, fdsB (HTH_1681); formate dehydrogenase subunit delta: fdsD (HTH_1683); formate dehydrogenase subunit gamma: HTH_0931, fdsG (HTH_1680).
Acetyl-CoA => Pyruvate. 2 Reduced ferredoxin + Acetyl-CoA + CO2 + 2 H+ <=> 2 Oxidized ferredoxin + Pyruvate + CoA (R01196, EC 1.2.7.1). Catalysed by pyruvate ferredoxin oxidoreductase alpha subunit: forA (HTH_1095), porA (HTH_1553); pyruvate ferredoxin oxidoreductase beta subunit: forB (HTH_1096), porB (HTH_1552); pyruvate ferredoxin oxidoreductase delta subunit: forE (HTH_1098); pyruvate ferredoxin oxidoreductase gamma subunit: forG (HTH_1097), porG (HTH_1551).
Pyruvate => Phosphoenolpyruvate. ATP + Pyruvate + H2O <=> AMP + Phosphoenolpyruvate + Orthophosphate (R00199, EC 2.7.9.2). Catalysed by pyruvate, water dikinase: ppsA (HTH_1644).
